YL32 (AGStecher/OMM12-Resource): L-Ndelta-acetylornithine biosynthesis
Organism: Enterocloster clostridioformis
5 reactions and 3 genes.

- ATP + L-Glutamate ⇌ ADP + L-Glutamyl 5-phosphate in the cytosol. ATP:L-glutamate 5-phosphotransferase (EC 2.7.2.11), encoded by QQR00923_1.
- H+ + NADPH + L-Glutamyl 5-phosphate → Phosphate + NADP + L-Glutamate5-semialdehyde in the cytosol. L-glutamate-5-semialdehyde:NADP+ 5-oxidoreductase (phosphorylating) (EC 1.2.1.41), encoded by QQR00921_1.
- L-Glutamate5-semialdehyde → H2O + H+ + 1-Pyrroline-5-carboxylate in the cytosol. L-glutamate 5-semialdehyde dehydratase (spontaneous), no gene assigned.
- NADPH + L-Glutamyl 1-phosphate → Phosphate + NADP + L-Glutamate1-semialdehyde in the cytosol. (S)-4-Amino-5-oxopentanoate:NADP+ 5-oxidoreductase (EC 1.2.1.41), encoded by QQR00921_1.
- L-Proline + Ubiquinone-8 → H+ + 1-Pyrroline-5-carboxylate + Ubiquinol-8 in the cytosol. proline oxidase (EC 1.5.1.2), encoded by QQR02515_1.

Genes: QQR00923_1, QQR00921_1, QQR02515_1